AGORA2 Microbacterium oleivorans NBRC 103075: Arginine and proline metabolism
Organism: Microbacterium oleivorans NBRC 103075
22 reactions and 20 genes.
Reactions are grouped by the subsystem they have in other AGORA2 strains.

1. 1-Pyrroline-4-hydroxy-2-carboxylate aminohydrolase (decyclizing), EC 3.5.4.22
   1-Pyrroline-4-hydroxy-2-carboxylate + H2O + H+ <-> 2,5-Dioxopentanoate + Ammonium  (cytoplasm)
   Genes: g.241914.CDS.2460

2. N-acetylornithine carbamoyltransferase, EC 2.1.3.9
   N(2)-acetyl-L-ornithine + Carbamoyl phosphate -> N-Acetyl-L-citrulline + phosphate  (cytoplasm)
   Genes: g.241914.CDS.353

3. acetylornithine transaminase, EC 2.6.1.11
   N(2)-acetyl-L-ornithine + 2-Oxoglutarate <-> 2-acetamido-5-oxopentanoate + L-glutamate  (cytoplasm)
   Genes: g.241914.CDS.2510

4. glutamate 5-kinase, EC 2.7.2.11
   ATP + L-glutamate -> ADP + L-Glutamate 5-phosphate  (cytoplasm)
   Genes: g.241914.CDS.894

5. Glutamate-5-semialdehyde dehydrogenase, reversible, EC 1.2.1.41
   L-Glutamate 5-phosphate + H+ + NADPH <-> L-Glutamate 5-semialdehyde + NADP+ + phosphate  (cytoplasm)
   Genes: g.241914.CDS.98

6. ornithine transacetylase, EC 2.3.1.35
   N(2)-acetyl-L-ornithine + L-glutamate <-> N-acetyl-L-glutamate(2-) + Ornithine  (cytoplasm)
   Genes: g.241914.CDS.2747

7. acetylglutamate kinase, EC 2.7.2.8
   N-acetyl-L-glutamate(2-) + ATP -> N-acetyl-L-gamma-glutamyl phosphate(3-) + ADP  (cytoplasm)
   Genes: g.241914.CDS.2229 or g.241914.CDS.2229

8. putative succinylornthine synthesis (hypothetical reaction)
   Ornithine + Succinate -> H2O + N2-Succinyl-L-ornithine  (cytoplasm)

9. ornithine transaminase, EC 2.6.1.13
   2-Oxoglutarate + Ornithine -> L-Glutamate 5-semialdehyde + L-glutamate  (cytoplasm)
   Genes: g.241914.CDS.724

10. Agmantine deiminase, EC 3.5.3.12
   agmatinium(2+) + H2O -> N-Carbamoylputrescine + Ammonium  (cytoplasm)
   Genes: g.241914.CDS.960

11. allophanate hydrolase, EC 3.5.1.54
   Allophanate + H2O + 3 H+ -> 2 CO2 + 2 Ammonium  (cytoplasm)
   Genes: unknown gene and g.241914.CDS.23

12. L-Erythro-4-Hydroxyglutamate:2-Oxoglutarate Aminotransferase, EC 2.6.1.1
   2-Oxoglutarate + erythro-4-hydroxy-L-glutamate(1-) -> 4-hydroxy-2-oxoglutarate(2-) + L-glutamate  (cytoplasm)
   Genes: g.241914.CDS.1928 or g.241914.CDS.2503 or g.241914.CDS.559 or g.241914.CDS.545

13. gamma-glutamyl-gamma aminobutyric acid dehydrogenase, EC 1.2.1.-
   gamma-glutamyl-gamma-butyraldehyde + H2O + NADP+ <-> gamma-glutamyl-gamma aminobutyric acid + 2 H+ + NADPH  (cytoplasm)
   Genes: g.241914.CDS.2689

14. Gamma-glutamyl-gamma aminobutyric acid dehydrogenase, NAD, EC 1.2.1.-
   gamma-glutamyl-gamma-butyraldehyde + H2O + NAD+ <-> gamma-glutamyl-gamma aminobutyric acid + 2 H+ + NADH  (cytoplasm)
   Genes: g.241914.CDS.2689

15. methylthioadenosine nucleosidase, EC 3.2.2.16
   5-Methylthioadenosine + H2O -> 5-Methylthio-D-ribose + Adenine  (cytoplasm)
   Genes: g.241914.CDS.1101 and g.241914.CDS.1101

16. 5-Methylthioribose-1-Phosphate Isomerase, EC 5.3.1.23
   5-Methylthio-5-deoxy-D-ribose 1-phosphate <-> 5-Methylthio-5-deoxy-D-ribulose 1-phosphate  (cytoplasm)
   Genes: g.241914.CDS.1609

17. L-ProlineNADP+ 5-oxidoreductase, EC 1.5.1.2
   NADP+ + L-proline <-> 1-Pyrroline-5-carboxylate + 2 H+ + NADPH  (cytoplasm)
   Genes: g.241914.CDS.1034

18. L-ProlineNAD+ 5-Oxidoreductase, EC 1.5.1.2, 1.5.99.8
   NAD+ + L-proline -> 1-Pyrroline-5-carboxylate + 2 H+ + NADH  (cytoplasm)
   Genes: g.241914.CDS.1034

19. Proline Dehydrogenase, EC 1.5.-.-, 1.5.99.8
   FAD + L-proline -> 1-Pyrroline-5-carboxylate + FADH2 + H+  (cytoplasm)
   Genes: g.241914.CDS.423

20. Proline dehydrogenase (trans-4-Hydroxy-L-proline), EC 1.5.99.8
   trans-4-hydroxy-L-proline + FAD <-> L-1-Pyrroline-3-hydroxy-5-carboxylate + FADH2 + H+  (cytoplasm)
   Genes: g.241914.CDS.423

21. N-succinyl-L-citrulline desuccinylase (spontaneous)
   H2O + N-succinyl-L-citrulline -> L-citrulline + H+ + Succinate  (cytoplasm)

22. urease, EC 3.5.1.5
   H2O + 2 H+ + Urea -> CO2 + 2 Ammonium  (cytoplasm)
   Genes: g.241914.CDS.1568

Genes: g.241914.CDS.2460, g.241914.CDS.2229, g.241914.CDS.353, g.241914.CDS.2510, g.241914.CDS.960, g.241914.CDS.23, g.241914.CDS.1928, g.241914.CDS.2503, g.241914.CDS.559, g.241914.CDS.545, g.241914.CDS.98, g.241914.CDS.2689, g.241914.CDS.894, g.241914.CDS.1101, g.241914.CDS.1609, g.241914.CDS.724, g.241914.CDS.2747, g.241914.CDS.1034, g.241914.CDS.423, g.241914.CDS.1568